Organism: Citrus clementina
Source: MapMan bin assignment (PLAZA 5.0)

Genes assigned to this bin (2):
- LOC18046443 (60S ribosomal protein L13-1)
- LOC18053894 (60S ribosomal protein L13-1)

MapMan bin: Protein biosynthesis > ribosome biogenesis > large ribosomal subunit (LSU) > LSU proteome > component RPL13
Identifier: 17.1.2.1.13
Parent bin: Protein biosynthesis > ribosome biogenesis > large ribosomal subunit (LSU) > LSU proteome
